A KEGG organism pathway
Organism: Mesocricetus auratus (golden hamster) (Eukaryotes > Animals > Mammals > Rodents)
Projected from a reference pathway through KEGG orthologs, so not all of it need apply to this organism.

Genes
Pole (101828769): DNA polymerase epsilon catalytic subunit A [K02324; EC 2.7.7.7]
Pole2 (101838402): DNA polymerase epsilon subunit 2 isoform X1 [K02325; EC 2.7.7.7]
Pole3 (101841194): DNA polymerase epsilon subunit 3 [K02326; EC 2.7.7.7]
Pold1 (101834232): DNA polymerase delta catalytic subunit [K02327; EC 2.7.7.7]
Pold2 (101839357): DNA polymerase delta subunit 2 isoform X1 [K02328]
Polb (101834160): DNA polymerase beta [K02330; EC 2.7.7.7, 4.2.99.-]
Polg (101823480): DNA polymerase subunit gamma-1 isoform X1 [K02332; EC 2.7.7.7]
Polg2 (101831658): DNA polymerase gamma 2 [K02333]
Pold3 (101832985): DNA polymerase delta subunit 3 [K03504]
Pold4 (101840213): DNA polymerase delta subunit 4 [K03505]
Pole4 (101831245): DNA polymerase epsilon subunit 4 isoform X2 [K03506; EC 2.7.7.7]
Poll (101832059): DNA polymerase lambda [K03512; EC 2.7.7.7, 4.2.99.-]
Mutyh (101836609): adenine DNA glycosylase [K03575; EC 3.2.2.31]
Ung (101824280): uracil-DNA glycosylase [K03648; EC 3.2.2.27]
Mpg (121141277): DNA-3-methyladenine glycosylase [K03652; EC 3.2.2.21]
Ogg1 (101832176): N-glycosylase/DNA lyase isoform X1 [K03660; EC 3.2.2.-, 4.2.99.18]
Fen1 (101844066): flap endonuclease 1 [K04799; EC 3.1.-.-]
Pcna (101830416): proliferating cell nuclear antigen [K04802]
Parg (101831243): poly(ADP-ribose) glycohydrolase [K07759; EC 3.2.1.143]
Pnkp (101830646): bifunctional polynucleotide phosphatase/kinase isoform X1 [K08073; EC 3.1.3.32, 2.7.1.78]
Neil1 (101822563): endonuclease 8-like 1 [K10567; EC 3.2.2.-, 4.2.99.18]
Neil2 (101843410): endonuclease 8-like 2 [K10568; EC 3.2.2.-, 4.2.99.18]
Neil3 (101828347): endonuclease 8-like 3 [K10569; EC 3.2.2.-, 4.2.99.18]
Lig1 (101829856): DNA ligase 1 isoform X2 [K10747; EC 6.5.1.1, 6.5.1.6, 6.5.1.7]
Rfc1 (101836984): replication factor C subunit 1 isoform X1 [K10754]
Rfc4 (101824346): replication factor C subunit 4 [K10755]
Rfc2 (101843889): replication factor C subunit 2 [K10755]
Rfc5 (101829905): replication factor C subunit 5 [K10756]
Rfc3 (101843526): replication factor C subunit 3 isoform X1 [K10756]
Apex1 (101834958): DNA-(apurinic or apyrimidinic site) endonuclease [K10771; EC 3.1.11.2]
Nthl1 (101829641): endonuclease III-like protein 1 isoform X1 [K10773; EC 3.2.2.-, 4.2.99.18]
Lig3 (101836628): DNA ligase 3 isoform X1 [K10776; EC 6.5.1.1]
Parp2 (101836512): poly [ADP-ribose] polymerase 2 isoform X2 [K10798, K28005; EC 2.4.2.-, 2.4.2.30]
Parp4 (101843222): LOW QUALITY PROTEIN: protein mono-ADP-ribosyltransferase PARP4 [K10798; EC 2.4.2.-]
Parp3 (106021536): LOW QUALITY PROTEIN: protein mono-ADP-ribosyltransferase PARP3 [K10798; EC 2.4.2.-]
Smug1 (101841690): single-strand selective monofunctional uracil DNA glycosylase [K10800; EC 3.2.2.-]
Mbd4 (101842315): methyl-CpG-binding domain protein 4 isoform X2 [K10801; EC 3.2.2.-]
101823796: high mobility group protein B1-like [K10802]
101830743: high mobility group protein B1-like [K10802]
Hmgb1 (106022240): high mobility group protein B1 isoform X1 [K10802]
121133795: high mobility group protein B1-like [K10802]
121135225: high mobility group protein B1-like [K10802]
121136953: high mobility group protein B1-like [K10802]
121144256: high mobility group protein B1-like [K10802]
Xrcc1 (101829223): DNA repair protein XRCC1 isoform X1 [K10803]
Tdp1 (101842503): tyrosyl-DNA phosphodiesterase 1 isoform X1 [K10862; EC 3.1.4.-]
Aptx (101825422): aprataxin isoform X2 [K10863; EC 3.6.1.70, 3.6.1.71, 3.6.1.72]
Adprs (101837638): ADP-ribose glycohydrolase ARH3 [K11687; EC 3.2.1.143]
Tdg (101828697): G/T mismatch-specific thymine DNA glycosylase isoform X1 [K20813; EC 3.2.2.29]
101833826: LOW QUALITY PROTEIN: G/T mismatch-specific thymine DNA glycosylase-like [K20813; EC 3.2.2.29]
121133556: G/T mismatch-specific thymine DNA glycosylase-like [K20813; EC 3.2.2.29]
Parp1 (101834204): poly [ADP-ribose] polymerase 1 [K24070; EC 2.4.2.30]

This pathway is Base excision repair - Mesocricetus auratus (golden hamster).
KEGG pathway maua03410
Class: Genetic Information Processing > Replication and repair
